RNA degradation - Terriglobus roseus
KEGG pathway trs03018
Organism: Terriglobus roseus (Prokaryotes > Bacteria > Acidobacteriota > Terriglobus)
Projected from a reference pathway through KEGG orthologs, so not all of it need apply to this organism.
Class: Genetic Information Processing > Folding, sorting and degradation

Genes:
* Terro_1041: ribonuclease, Rne/Rng family [K08300; EC 3.1.26.12]
* Terro_2124: enolase [K01689; EC 4.2.1.11]
* Terro_2488: enolase [K01689; EC 4.2.1.11]
* Terro_1859: polyribonucleotide nucleotidyltransferase [K00962; EC 2.7.7.8]
* Terro_3336: DNA/RNA helicase, superfamily II [K11927; EC 5.6.2.7]
* Terro_0208: VacB/RNase II-like 3'-5' exoribonuclease [K12573; EC 3.1.13.1]
* Terro_1960: ATP-dependent DNA helicase, RecQ family [K03654; EC 5.6.2.4]
* Terro_2326: ATP-dependent DNA helicase, RecQ family [K03654; EC 5.6.2.4]
* Terro_3595: ATP-dependent DNA helicase, RecQ family [K03654; EC 5.6.2.4]
* Terro_2318: transcription termination factor Rho [K03628]
* Terro_2682: transcription termination factor Rho [K03628]
* Terro_3294: putative hydrolase of the metallo-beta-lactamase superfamily [K12574; EC 3.1.-.-]
* Terro_3577: chaperone protein DnaK [K04043]
* Terro_2663: chaperonin GroL [K04077; EC 5.6.1.7]
* Terro_0782: RNA-binding protein Hfq [K03666]
* Terro_1385: polyphosphate kinase 1 [K00937; EC 2.7.4.1]
* Terro_0669: tRNA nucleotidyltransferase/poly(A) polymerase [K00974; EC 2.7.7.72, 3.1.3.-, 3.1.4.-]
